Organism: Physcomitrium patens
Source: MapMan bin assignment (MapMan 3, cosmoss V1.6)

Genes assigned to this bin (5):
Pp1s98_182V6.1, Pp1s84_153V6.1, Pp1s54_217V6.1, Pp1s34_111V6.1, Pp1s21_363V6.1

MapMan bin: protein > synthesis > ribosomal protein > eukaryotic > 40S subunit > S19
Identifier: 29.2.1.2.1.19
Parent bin: protein > synthesis > ribosomal protein > eukaryotic > 40S subunit
